Organism: Digitaria exilis
Source: MapMan bin assignment (PLAZA 5.0)

Genes assigned to this bin (2):
- Dexi9A01G0019430
- Dexi9B01G0018990

MapMan bin: RNA biosynthesis > DNA-dependent RNA polymerase (Pol) complexes > Pol I catalytic components > subunit 2
Identifier: 15.1.1.2
Parent bin: RNA biosynthesis > DNA-dependent RNA polymerase (Pol) complexes > Pol I catalytic components
